mTOR signaling pathway - Rhopilema esculentum
KEGG pathway res04150
Organism: Rhopilema esculentum (Eukaryotes > Animals > other Eumetazoa > Cnidarians)
The steps and any description are KEGG's general ones. This genome's genes are matched to them by orthology.
Only part of this genome's gene assignments is listed here.
Class: Environmental Information Processing > Signal transduction

The mammalian (mechanistic) target of rapamycin (mTOR) is a highly conserved serine/threonine protein kinase, which exists in two complexes termed mTOR complex 1 (mTORC1) and 2 (mTORC2). mTORC1 contains mTOR, Raptor, PRAS40, Deptor, mLST8, Tel2 and Tti1. mTORC1 is activated by the presence of growth factors, amino acids, energy status, stress and oxygen levels to regulate several biological processes, including lipid metabolism, autophagy, protein synthesis and ribosome biogenesis. On the other hand, mTORC2, which consists of mTOR, mSin1, Rictor, Protor, Deptor, mLST8, Tel2 and Tti1, responds to growth factors and controls cytoskeletal organization, metabolism and survival.

Interactions and regulation (reference wiring, genes placed by orthology)
- Key: -> activation, -| inhibition, => induced expression, =| repressed expression, --- binding, -+- dissociation, ..> indirect effect, -/- lost interaction, ... state change.
- 135682314 [MIOS] group (135682314 [MIOS], 135691388 [SEH1], 135684438 [WDR24], 135691329 [WDR59], 135692615 [SEC13]) -| 135683897 [DEPDC5]/135681259 [NPRL2]/135685685 [NPRL3]
- 135683897 [DEPDC5]/135681259 [NPRL2]/135685685 [NPRL3] -| 135684555 [RRAGA_B]
- 135684555 [RRAGA_B] --- 135689662 [RRAGC_D]
- AMP -> 135694326 [PRKAA]
- 135694326 [PRKAA] -> the complex of 135693671 [TSC1]/135691788 [TSC2] + 135688251 [TBC1D7] (phosphorylation)
- 135694326 [PRKAA] -| 135686846 [MTOR] (phosphorylation)
- the complex of 135693671 [TSC1]/135691788 [TSC2] + 135688251 [TBC1D7] -| 135682845 [RHEB]
- 135682845 [RHEB] -> 135686846 [MTOR]
- 135686846 [MTOR] --- 135691766 [MLST8]; 135691834 [TELO2]; 135692201 [RAPTOR]; 135696382 [TTI1]
- 135686846 [MTOR] -> 135683932 [CLIP1]; 135689845 [LPIN]; 135683084 [RPS6KB] (phosphorylation)
- 135686846 [MTOR] -| 135683656 [ULK2] (phosphorylation)
- 135691834 [TELO2] --- 135696382 [TTI1]
- 135683084 [RPS6KB] -> 135682763 [EIF4B]; 135687015 [RP-S6e] (phosphorylation)
- the complex of 135694560 [STK11] + 135681867 [STRADA] + 135684461 [CAB39] -> 135694326 [PRKAA] (phosphorylation)
- 135694685 [SLC38A9] -> 135686025 [LAMTOR1] group (135686025 [LAMTOR1], 135692248 [LAMTOR2], 135680929 [LAMTOR3], 135684319 [LAMTOR4])
- 135686025 [LAMTOR1] group -> the complex of 135684555 [RRAGA_B] + 135689662 [RRAGC_D]
- the complex of 135684555 [RRAGA_B] + 135689662 [RRAGC_D] -> 135686846 [MTOR]
- 135684663 [ATPeV1A] group (135684663 [ATPeV1A], 135696463 [ATPeV1B], 135696583 [ATPeV1C], 135688503 [ATPeV1D], 135683434 [ATPeV1E], 135682714 [ATPeV1F], 135693402 [ATPeV1G], 135689616 [ATPeV1H]) -> 135686025 [LAMTOR1] group
- 135693834 [FLCN] -> the complex of 135684555 [RRAGA_B] + 135689662 [RRAGC_D]
- 135681603 [WNT1] group (135681603 [WNT1], 135687079 [WNT2], 135681746 [WNT3], 135688038 [WNT4], 135686099 [WNT5], 135681602 [WNT6], 135687286 [WNT11], 135692733 [WNT16]) -> the complex of 135681617 [FZD1_7] group (135681617 [FZD1_7], 135685208 [FZD4], 135681301 [FZD5_8], 135685229 [FZD9_10]) + 135695324 [LRP5_6]
- the complex of 135681617 [FZD1_7] group + 135695324 [LRP5_6] -> 135688288 [DVL]
- 135688288 [DVL] -| 135684232 [GSK3B]
- 135684232 [GSK3B] -> the complex of 135693671 [TSC1]/135691788 [TSC2] + 135688251 [TBC1D7] (phosphorylation)
- 135681617 [FZD1_7] group --- 135695324 [LRP5_6]
- 135688743 [DEPTOR] -| 135686846 [MTOR]
- 135681007 [PTEN] -| Phosphatidylinositol-3,4,5-trisphosphate (phosphorylation)
- Phosphatidylinositol-3,4,5-trisphosphate -> 135691717 [PDPK1]
- 135691717 [PDPK1] -> 135681750 [AKT] (phosphorylation)
- 135681750 [AKT] -> 135681046 [IKBKA]
- 135681750 [AKT] -| the complex of 135693671 [TSC1]/135691788 [TSC2] + 135688251 [TBC1D7] (phosphorylation)
- 135681046 [IKBKA] -> 135686846 [MTOR] (phosphorylation)
- 135686846 [MTOR] --- 135695009 [RICTOR]
- 135686846 [MTOR] -> 135692385 [RHOA]; 135691661 [PRKCA] (phosphorylation)
- 135695009 [RICTOR] --- 135692437 [MAPKAP1]; 135692237 [PRR5]/135696498 [PRR5]
- 135687247 [INSR]/135687248 [INSR] -> 135691885 [GRB2]
- 135691885 [GRB2] -> 135686097 [SOS]
- 135686097 [SOS] -> 135680751 [KRAS]/135696767 [KRAS]
- 135680751 [KRAS]/135696767 [KRAS] -> 135686246 [BRAF]
- 135686246 [BRAF] -> 135686976 [MAP2K2] (phosphorylation)
- 135686976 [MAP2K2] -> 135683997 [ERK] (phosphorylation)
- 135683997 [ERK] -> 135685392 [RPS6KA] (phosphorylation)
- 135683997 [ERK] -| the complex of 135693671 [TSC1]/135691788 [TSC2] + 135688251 [TBC1D7] (phosphorylation)
- 135685392 [RPS6KA] -| the complex of 135693671 [TSC1]/135691788 [TSC2] + 135688251 [TBC1D7] (phosphorylation)
- 135681870 [PIK3CA_B_D]/135694922 [PIK3R1_2_3] -> Phosphatidylinositol-3,4,5-trisphosphate
- 135681870 [PIK3CA_B_D]/135694922 [PIK3R1_2_3] -> 135686846 [MTOR] (phosphorylation)

Genes
- 135687079: protein Wnt-2-like [K00182]
- 135681746: wingless-type MMTV integration site family, member 3 [K00312]
- 135688038: protein Wnt-4-like [K00408]
- 135686099: wingless-type MMTV integration site family, member 5 [K00444]
- 135681602: wingless-type MMTV integration site family, member 6 [K00445]
- 135681870: phosphatidylinositol 4,5-bisphosphate 3-kinase catalytic subunit beta isoform-like [K00922; EC 2.7.1.153]
- 135681007: phosphatidylinositol 3,4,5-trisphosphate 3-phosphatase and dual-specificity protein phosphatase PTEN-like [K01110; EC 3.1.3.16, 3.1.3.48, 3.1.3.67]
- 135687286: wingless-type MMTV integration site family, member 11 [K01384]
- 135692733: wingless-type MMTV integration site family, member 16 [K01558]
- 135689616: V-type H+-transporting ATPase subunit H [K02144]
- 135684663: V-type proton ATPase catalytic subunit A-like [K02145; EC 7.1.2.2]
- 135696463: V-type H+-transporting ATPase subunit B [K02147]
- 135696583: V-type H+-transporting ATPase subunit C [K02148]
- 135688503: V-type H+-transporting ATPase subunit D [K02149]
- 135683434: V-type H+-transporting ATPase subunit E [K02150]
- 135682714: V-type H+-transporting ATPase subunit F [K02151]
- 135693402: V-type H+-transporting ATPase subunit G [K02152]
- 135688288: segment polarity protein dishevelled [K02353]
- 135685208: frizzled 4 [K02354]
- 135681301: frizzled 5/8 [K02375]
- 135681617: frizzled 1/7 [K02432]
- 135694922: phosphatidylinositol 3-kinase regulatory subunit alpha-like [K02649]
- 135691661: protein kinase C alpha type-like [K02677; EC 2.7.11.13]
- 135685229: frizzled 9/10 [K02842]
- 135687015: small subunit ribosomal protein S6e [K02991]
- 135695324: low-density lipoprotein receptor-related protein 6-like [K03068]
- 135684232: glycogen synthase kinase-3 beta-like isoform X1 [K03083; EC 2.7.11.26]
- 135686097: son of sevenless [K03099]
- 135681603: wingless-type MMTV integration site family, member 1 [K03209]
- 135682763: translation initiation factor 4B [K03258]
- 135691885: growth factor receptor-bound protein 2-like [K04364]
- 135686246: serine/threonine-protein kinase A-Raf-like isoform X1 [K04365; EC 2.7.11.1]
- 135686976: dual specificity mitogen-activated protein kinase kinase 2-like [K04369; EC 2.7.12.2]
- 135680929: ragulator complex protein LAMTOR3 [K04370]
- 135683997: mitogen-activated protein kinase 1-like [K04371; EC 2.7.11.24]
- 135685392: ribosomal protein S6 kinase 2 beta-like [K04373; EC 2.7.11.1]
- 135681750: RAC-gamma serine/threonine-protein kinase-like [K04456; EC 2.7.11.1]
- 135681046: inhibitor of nuclear factor kappa-B kinase subunit alpha-like [K04467; EC 2.7.11.10]
- 135692385: ras-like GTP-binding protein RHO [K04513]
- 135687247: putative insulin-like peptide receptor [K04527; EC 2.7.10.1]
- 135687248: putative insulin-like peptide receptor isoform X1 [K04527; EC 2.7.10.1]
- 135683084: ribosomal protein S6 kinase beta-2-like [K04688; EC 2.7.11.1]
- 135691717: 3-phosphoinositide-dependent protein kinase 1-like [K06276; EC 2.7.11.1]
- 135694326: 5'-AMP-activated protein kinase catalytic subunit alpha-2-like [K07198; EC 2.7.11.31]
- 135686846: serine\/threonine-protein kinase mTOR-like [K07203; EC 2.7.11.1]
- 135692201: regulatory-associated protein of mTOR-like [K07204]
- 135693671: tuberous sclerosis 1 [K07206]
- 135691788: tuberous sclerosis 2 [K07207]
- 135682845: Ras homolog enriched in brain [K07208]
- 135694560: serine/threonine-protein kinase STK11-like [K07298; EC 2.7.11.1]
- 135680751: ras-like protein RAS1 [K07827]
- 135696767: GTPase HRas [K07827]
- 135691766: target of rapamycin complex subunit lst8-like [K08266]
- 135695009: LOW QUALITY PROTEIN: rapamycin-insensitive companion of mTOR-like [K08267]
- 135683656: serine\/threonine-protein kinase ULK1-like isoform X1 [K08269; EC 2.7.11.1]
- 135681867: STE20-related kinase adapter protein alpha [K08271]
- 135684461: calcium binding protein 39 [K08272]
- 135693834: folliculin [K09594]
- 135683932: CAP-Gly domain-containing linker protein 1-like isoform X1 [K10421]
- 135691834: telomere length regulation protein TEL2 homolog [K11137]
- 135692615: protein SEC13 homolog [K14004]
- 135691388: nucleoporin SEH1-like [K14299]
- 135694685: solute carrier family 38 (sodium-coupled neutral amino acid transporter), member 9 [K14995]
- 135689845: phosphatidate phosphatase LPIN3-like [K15728; EC 3.1.3.4]
- 135684555: Ras-related GTP-binding protein A/B [K16185]
- 135689662: Ras-related GTP-binding protein C/D [K16186]
- 135688251: TBC1 domain family member 7-like [K20396]
- 135686025: ragulator complex protein LAMTOR1 [K20397]
- 135692248: ragulator complex protein LAMTOR2 [K20398]
- 135684319: ragulator complex protein LAMTOR4 [K20399]
- 135688743: DEP domain-containing mTOR-interacting protein-like isoform X1 [K20402]
- 135696382: TELO2-interacting protein 1 homolog [K20403]
- 135683897: GATOR1 complex protein DEPDC5-like [K20404]
- 135681259: GATOR1 complex protein NPRL2-like [K20405]
- 135685685: GATOR1 complex protein NPRL3-like [K20406]
- 135682314: GATOR2 complex protein MIOS-like isoform X1 [K20407]
- 135684438: GATOR2 complex protein WDR24-like [K20408]
- 135691329: GATOR2 complex protein WDR59-like [K20409]
- 135692437: target of rapamycin complex 2 subunit MAPKAP1-like [K20410]
- 135692237: proline-rich protein 5-like [K20411]
- 135696498: proline-rich protein 5-like [K20411]
